Ubiquinone biosynthesis in Corynebacterium diphtheriae NCTC11397

Genome GCF_001457455.1 (Actinomycetota); 2 of 9 orthologous groups present.

- UbiA, 4-hydroxybenzoate polyprenyltransferase (COG0382; EC 2.5.1.39): AT687_RS10710 (WP_014319491.1, 325 aa)
  an all-trans-polyprenyl diphosphate + 4-hydroxybenzoate = a 4-hydroxy-3-(all-trans-polyprenyl)benzoate + diphosphate
- UbiG, 2-polyprenyl-6-hydroxyphenol methylase (COG2227; EC 2.1.1.222): AT687_RS10060 (WP_014319401.1, 1844 aa)
  a 3-(all-trans-polyprenyl)benzene-1,2-diol + S-adenosyl-L-methionine = a 2-methoxy-6-(all-trans-polyprenyl)phenol + S-adenosyl-L-homocysteine + H(+)
Not found in this genome: UbiC (COG3161), UbiD (COG0043), UbiX (COG0163), UbiH (COG0654), AarF (COG0661), COQ7 (COG2941), COQ4 (COG5031)
